AGORA2 Anaerotruncus colihominis ERR171260: Aminosugar metabolism
Organism: Anaerotruncus colihominis ERR171260
20 reactions and 21 genes.

- N-acetyl-D-galactosamine + ATP → N-Acetyl-D-galactosamine 6-phosphate + ADP + H+ in the cytosol. N-acetylgalactosamine kinase (6-phosphate) (EC 2.7.1.157), no gene assigned.
- N-Acetyl-D-galactosamine 6-phosphate + H2O → Acetate + D-galactosamine-6-phosphate in the cytosol. N-acetylgalactosamine-6-phosphate amidohydrolase (EC 3.5.1.25), no gene assigned.
- D-galactosamine-6-phosphate + H2O → Ammonium + D-Tagatose 6-phosphate in the cytosol. Galactosamine-6-phosphate deaminase, no gene assigned.
- N,N-diacetylchitobiose + H2O ⇌ 2 N-acetyl-D-glucosamine in the cytosol. Hexosaminidase (EC 3.2.1.52), encoded by ERR171260.contigs.RAST.CDS.3411.
- N-acetyl-D-glucosamine + ATP → N-acetyl-D-glucosamine 6-phosphate(2-) + ADP + H+ in the cytosol. N-Acetylglucosamine Kinase (EC 2.7.1.59), no gene assigned.
- N-acetyl-D-glucosamine 6-phosphate(2-) + H2O → Acetate + D-Glucosamine 6-phosphate in the cytosol. N-Acetylglucosamine-6-Phosphate Deacetylase (EC 3.5.1.25), encoded by ERR171260.contigs.RAST.CDS.2706.
- D-Glucosamine 6-phosphate + H2O → D-Fructose 6-phosphate + Ammonium in the cytosol. Glucosamine-6-Phosphate Deaminase (EC 3.5.99.6), encoded by ERR171260.contigs.RAST.CDS.3006 or ERR171260.contigs.RAST.CDS.2705 or ERR171260.contigs.RAST.CDS.2716.
- D-Fructose 6-phosphate + L-glutamine → D-Glucosamine 6-phosphate + L-glutamate in the cytosol. Glutamine-Fructose-6-Phosphate Transaminase (EC 2.6.1.16), encoded by ERR171260.contigs.RAST.CDS.2257.
- N-acetyl-D-mannosamine 6-phosphate(2-) ⇌ N-acetyl-D-glucosamine 6-phosphate(2-) in the cytosol. N-acetylmannosamine 6-phosphate epimerase (EC 5.1.3.9), encoded by ERR171260.contigs.RAST.CDS.4207.
- N-Acetyl-D-glucosamine 1-phosphate + H+ + UTP → Diphosphate + UDP-N-acetyl-alpha-D-glucosamine(2-) in the cytosol. UDP-N-Acetylglucosamine Diphosphorylase (EC 2.7.7.23), encoded by ERR171260.contigs.RAST.CDS.3800 and ERR171260.contigs.RAST.CDS.3800.
- UDP-N-acetyl-alpha-D-glucosamine(2-) ⇌ UDP-N-acetyl-D-mannosamine in the cytosol. UDP-N-acetylglucosamine 2-epimerase (EC 5.1.3.14), encoded by ERR171260.contigs.RAST.CDS.3565.
- UDP-N-acetyl-D-mannosamine + Undecaprenyl diphospho N-acetyl-glucosamine ⇌ N-Acetyl-beta-D-mannosaminyl-1,4-N-acetyl-D- glucosaminyldiphosphoundecaprenol + H+ + UDP in the cytosol. beta-1,4-N-acetylmannosaminyltransferase (EC 2.4.1.187), no gene assigned.
- H2O + UDP-N-acetyl-alpha-D-glucosamine(2-) ⇌ N-acetyl-D-mannosamine + H+ + UDP in the cytosol. UDP-N-acetyl-D-glucosamine 2-epimerase (Hydrolysis) (EC 3.2.1.183, 5.1.3.14, 5.1.3.7), encoded by ERR171260.contigs.RAST.CDS.3565.
- N-acetyl-D-mannosamine + H2O + Phosphoenolpyruvate → N-acetylneuraminate + phosphate in the cytosol. N-acetylneuraminate synthase (EC 2.5.1.56, 4.1.3.19), encoded by ERR171260.contigs.RAST.CDS.3547.
- N-acetylneuraminate → N-acetyl-D-mannosamine + Pyruvate in the cytosol. N-Acetylneuraminate lyase (EC 4.1.3.3), encoded by ERR171260.contigs.RAST.CDS.4213 or ERR171260.contigs.RAST.CDS.4304.
- N-acetyl-D-mannosamine + ATP → N-acetyl-D-mannosamine 6-phosphate(2-) + ADP + H+ in the cytosol. N-Acetyl-D-Mannosamine Kinase (EC 2.7.1.60), no gene assigned.
- N-acetylneuraminate + CTP → CMP-N-acetyl-beta-neuraminate(2-) + Diphosphate in the cytosol. CMP Sialic Acid Synthase (EC 2.7.7.43), encoded by ERR171260.contigs.RAST.CDS.3544.
- UDP-N-acetyl-alpha-D-glucosamine(2-) ⇌ UDP-N-acetyl-D-galactosamine(2-) in the cytosol. UDP-N-Acetylglucosamine 4-Epimerase (EC 5.1.3.7), encoded by ERR171260.contigs.RAST.CDS.3359 or ERR171260.contigs.RAST.CDS.1890 or ERR171260.contigs.RAST.CDS.3355.
- Phosphoenolpyruvate + UDP-N-acetyl-alpha-D-glucosamine(2-) ⇌ phosphate + UDP-N-acetyl-3-O-(1-carboxyvinyl)-D-glucosamine in the cytosol. UDP-N-acetylglucosamine 1-carboxyvinyltransferase (EC 2.5.1.7), encoded by ERR171260.contigs.RAST.CDS.2053 or ERR171260.contigs.RAST.CDS.2509.
- UDP-D-galactose(2-) → UDP-D-galacto-1,4-furanose in the cytosol. UDPgalactopyranose mutase (EC 5.4.99.9), encoded by ERR171260.contigs.RAST.CDS.2287 or ERR171260.contigs.RAST.CDS.3354 or ERR171260.contigs.RAST.CDS.3556.

Genes: ERR171260.contigs.RAST.CDS.3547, ERR171260.contigs.RAST.CDS.4213, ERR171260.contigs.RAST.CDS.4304, ERR171260.contigs.RAST.CDS.2706, ERR171260.contigs.RAST.CDS.3411, ERR171260.contigs.RAST.CDS.4207, ERR171260.contigs.RAST.CDS.3544, ERR171260.contigs.RAST.CDS.3006, ERR171260.contigs.RAST.CDS.2705, ERR171260.contigs.RAST.CDS.2716, ERR171260.contigs.RAST.CDS.2257, ERR171260.contigs.RAST.CDS.3565, ERR171260.contigs.RAST.CDS.3359, ERR171260.contigs.RAST.CDS.1890, ERR171260.contigs.RAST.CDS.3355, ERR171260.contigs.RAST.CDS.2053, ERR171260.contigs.RAST.CDS.2509, ERR171260.contigs.RAST.CDS.3800, ERR171260.contigs.RAST.CDS.2287, ERR171260.contigs.RAST.CDS.3354, ERR171260.contigs.RAST.CDS.3556